Protoheme biosynthesis in Thermodesulforhabdus norvegica

Class: Porphyrin-containing compound metabolism. Proteins placed by automatic annotation (unreviewed entries).

Member: siroheme decarboxylase (EC 4.1.1.111). Genes: SAMN05660836_00890 (A0A1I4SCN3)
  siroheme + 2 H(+) = 12,18-didecarboxysiroheme + 2 CO2 [RHEA:19093]
